Organism: Avicennia marina
Source: MapMan bin assignment (PLAZA 5.0)

Genes assigned to this bin (4):
MSTRG.9930, MSTRG.4264, MSTRG.4984, MSTRG.9776

MapMan bin: Vesicle trafficking > ER export trafficking > Coat protein II (COPII) coatomer machinery > coat protein complex > Sec23/24 cargo adaptor subcomplex > component Sec23
Identifier: 22.1.1.1.3.1
Parent bin: Vesicle trafficking > ER export trafficking > Coat protein II (COPII) coatomer machinery > coat protein complex > Sec23/24 cargo adaptor subcomplex
